A KEGG organism pathway
Organism: Chromobacterium sp. ATCC 53434 (Prokaryotes > Bacteria > Betaproteobacteria > Chromobacterium)
The steps and any description are KEGG's general ones. This genome's genes are matched to them by orthology.

[Genes]
* CXB49_05790: flagellar hook-basal body complex protein FliE [K02408]
* CXB49_06500: flagellar hook-basal body protein [K02408]
* CXB49_05795: flagellar basal body M-ring protein FliF [K02409]
* CXB49_06505: flagellar M-ring protein FliF [K02409]
* CXB49_05800: flagellar motor switch protein FliG [K02410]
* fliG (CXB49_06510): flagellar motor switch protein FliG [K02410]
* CXB49_05805: flagellar assembly protein FliH [K02411]
* CXB49_06515: flagellar assembly protein FliH [K02411]
* fliI (CXB49_05810): flagellar protein export ATPase FliI [K02412; EC 7.4.2.8]
* fliI (CXB49_06520): flagellum-specific ATP synthase FliI [K02412; EC 7.4.2.8]
* fliJ (CXB49_05815): flagellar export protein FliJ [K02413]
* CXB49_05820: hypothetical protein [K02414]
* CXB49_06545: flagellar hook-length control protein FliK [K02414]
* CXB49_05825: flagellar basal body-associated protein FliL [K02415]
* CXB49_06550: flagellar basal body-associated protein FliL [K02415]
* CXB49_05830: flagellar motor switch protein FliM [K02416]
* CXB49_06495: flagellar motor switch protein FliM [K02416]
* CXB49_05835: flagellar motor switch protein FliN [K02417]
* fliN (CXB49_06490): flagellar motor switch protein FliN [K02417]
* fliO (CXB49_05840): flagellar biosynthetic protein FliO [K02418]
* fliP (CXB49_05845): flagellar biosynthetic protein FliP [K02419]
* fliP (CXB49_06485): flagellar biosynthetic protein FliP [K02419]
* fliQ (CXB49_05855): flagellar biosynthetic protein FliQ [K02420]
* fliQ (CXB49_06480): flagellar biosynthetic protein FliQ [K02420]
* fliR (CXB49_05860): flagellar biosynthetic protein FliR [K02421]
* fliR (CXB49_06475): flagellar biosynthetic protein FliR [K02421]
* CXB49_06465: flagellar biosynthesis protein FlhA [K02400]
* flhA (CXB49_17070): flagellar biosynthesis protein FlhA [K02400]
* CXB49_06470: flagellar type III secretion system protein FlhB [K02401]
* CXB49_17065: flagellar biosynthetic protein FlhB [K02401]
* flgA (CXB49_13870): flagella basal body P-ring formation protein FlgA [K02386]
* flgA (CXB49_17255): flagella basal body P-ring formation protein FlgA [K02386]
* flgB (CXB49_07095): flagellar basal body rod protein FlgB [K02387]
* flgB (CXB49_13865): flagellar basal body rod protein FlgB [K02387]
* flgC (CXB49_07100): flagellar basal body rod protein FlgC [K02388]
* flgC (CXB49_13860): flagellar basal body rod protein FlgC [K02388]
* CXB49_07105: flagellar hook capping protein [K02389]
* CXB49_13855: flagellar hook assembly protein FlgD [K02389]
* CXB49_07110: flagellar hook protein FlgE [K02390]
* CXB49_13850: flagellar biosynthesis protein FlgE [K02390]
* flgF (CXB49_07115): flagellar biosynthesis protein FlgF [K02391]
* CXB49_13845: flagellar biosynthesis protein FlgF [K02391]
* flgG (CXB49_07120): flagellar basal-body rod protein FlgG [K02392]
* flgG (CXB49_13840): flagellar basal-body rod protein FlgG [K02392]
* CXB49_07125: flagellar biosynthesis protein FlgH [K02393]
* CXB49_13835: flagellar basal body L-ring protein FlgH [K02393]
* CXB49_07130: flagellar biosynthesis protein FlgI [K02394]
* CXB49_13830: flagellar biosynthesis protein FlgI [K02394]
* flgJ (CXB49_06585): flagellar assembly peptidoglycan hydrolase FlgJ [K02395]
* flgJ (CXB49_07135): flagellar assembly peptidoglycan hydrolase FlgJ [K02395]
* CXB49_13825: flagellar biosynthesis protein FlgJ [K02395]
* flgK (CXB49_07140): flagellar hook-associated protein FlgK [K02396]
* CXB49_13820: flagellar hook-associated protein FlgK [K02396]
* flgL (CXB49_07145): flagellar hook-associated protein 3 [K02397]
* flgL (CXB49_13815): flagellar hook-associated protein 3 [K02397]
* CXB49_12855: hypothetical protein [K09860]
* CXB49_01960: flagellin FliC [K02406]
* CXB49_01965: flagellin FliC [K02406]
* CXB49_06435: Lateral flagellin [K02406]
* CXB49_09750: flagellin FliC [K02406]
* CXB49_01975: flagellar protein [K02407]
* CXB49_02765: hypothetical protein [K02407]
* CXB49_06530: flagellar hook protein FliD [K02407]
* CXB49_09370: flagellar protein [K02407]
* fliS (CXB49_01980): flagellar export chaperone FliS [K02422]
* fliS (CXB49_06535): flagellar export chaperone FliS [K02422]
* CXB49_01985: hypothetical protein [K02423]
* CXB49_06560: flagellar motor stator protein MotA [K02556]
* motA (CXB49_08675): flagellar motor stator protein MotA [K02556]
* motC (CXB49_17090): flagellar motor protein [K02556]
* CXB49_06565: histidine kinase [K02557]
* CXB49_08680: motility protein MotB [K02557]
* CXB49_13305: flagellar motor protein MotD [K02557]
* flgM (CXB49_06575): flagellar biosynthesis anti-sigma factor FlgM [K02398]
* flgM (CXB49_17250): flagellar biosynthesis anti-sigma factor FlgM [K02398]
* CXB49_06580: hypothetical protein [K02399]
* CXB49_17245: hypothetical protein [K02399]
* CXB49_06605: amino acid ABC transporter substrate-binding protein [K02424]
* CXB49_06680: cystine ABC transporter substrate-binding protein [K02424]
* CXB49_18140: cystine ABC transporter substrate-binding protein [K02424]
* CXB49_02470: RNA polymerase sigma factor RpoD [K03086]
* CXB49_04915: RNA polymerase factor sigma-54 [K03092]
* CXB49_05785: sigma-54-dependent Fis family transcriptional regulator [K10943]
* CXB49_06555: RNA polymerase sigma factor FliA [K02405]
* fliA (CXB49_17085): RNA polymerase sigma factor FliA [K02405]

The pathway described above: Flagellar assembly - Chromobacterium sp. ATCC 53434
KEGG pathway chro02040
Class: Cellular Processes > Cell motility
